Folate transport and metabolism - Colletotrichum destructivum
KEGG pathway cdet04981
Organism: Colletotrichum destructivum (Eukaryotes > Fungi > Ascomycetes > Sordariomycetes)
Genes are placed on KEGG's reference pathway by orthology. The organism may not use every step.
Class: Organismal Systems > Digestive system

Genes:
CDEST_00948 (87937451): dihydrofolate reductase [K00287; EC 1.5.1.3]
CDEST_14050 (87950550): methylenetetrahydrofolate dehydrogenase (NADP+) / methenyltetrahydrofolate cyclohydrolase / formyltetrahydrofolate synthetase [K00288; EC 1.5.1.5, 3.5.4.9, 6.3.4.3]
CDEST_09332 (87945835): homocysteine S-methyltransferase [K00547; EC 2.1.1.10]
CDEST_10690 (87947190): thymidylate synthase [K00560; EC 2.1.1.45]
CDEST_03428 (87939931): Putative serine hydroxymethyltransferase, pyridoxal phosphate-dependent transferase, major [K00600; EC 2.1.2.1]
CDEST_14142 (87950642): Putative serine hydroxymethyltransferase, pyridoxal phosphate-dependent transferase, major [K00600; EC 2.1.2.1]
CDEST_12105 (87948605): folylpolyglutamate synthase [K01930; EC 6.3.2.17]
CDEST_12106 (87948606): folylpolyglutamate synthase [K01930; EC 6.3.2.17]
CDEST_14392 (87950892): folylpolyglutamate synthase [K01930; EC 6.3.2.17]
CDEST_08424 (87944927): 5-formyltetrahydrofolate cyclo-ligase [K01934; EC 6.3.3.2]
CDEST_01056 (87937559): Putative AAA+ ATPase domain, ABC transporter type 1, transmembrane domain-containing protein [K05665; EC 7.6.2.3]
CDEST_11085 (87947585): Putative AAA+ ATPase domain, ABC transporter type 1, transmembrane domain-containing protein [K05665; EC 7.6.2.3]
CDEST_12917 (87949417): Putative AAA+ ATPase domain, ABC transporter type 1, transmembrane domain-containing protein [K05665; EC 7.6.2.3]
CDEST_00642 (87937145): ATP-binding cassette, subfamily G (WHITE), member 2 [K05681]
CDEST_12817 (87949317): ATP-binding cassette, subfamily G (WHITE), member 2 [K05681]
CDEST_04737 (87941240): methylenetetrahydrofolate reductase (NADPH) [K25004; EC 1.5.1.53]
CDEST_08495 (87944998): methylenetetrahydrofolate reductase (NADPH) [K25004; EC 1.5.1.53]
